Beta-carotene biosynthesis in Lachnellula willkommii

Class: Carotenoid biosynthesis. Proteins placed by automatic annotation (unreviewed entries).

Member: lycopene beta-cyclase (EC 5.5.1.19); 15-cis-phytoene synthase (EC 2.5.1.32). Genes: LAWI1_G002918 (A0A559MJJ4)
  gamma-carotene = all-trans-beta-carotene [RHEA:32239]
  all-trans-lycopene = gamma-carotene [RHEA:32219]
  2 (2E,6E,10E)-geranylgeranyl diphosphate = 15-cis-phytoene + 2 diphosphate [RHEA:34475]
